Polypeptide chain elongation in Flavobacterium crassostreae

Class: Protein biosynthesis. Proteins placed by automatic annotation (unreviewed entries).

Other members. Genes: efp (LPBF_01740, A0A1B9EA21)
